Fatty acid biosynthesis in Pontibacter fetidus

Class: Lipid metabolism. Proteins placed by automatic annotation (unreviewed entries).

Member: beta-ketoacyl-[acyl-carrier-protein] synthase III (EC 2.3.1.180). Genes: fabH (GWO68_08545, A0A6B2H0Z7), fabH (GWO68_05875, A0A6B2H527)
  malonyl-[ACP] + acetyl-CoA + H(+) = 3-oxobutanoyl-[ACP] + CO2 + CoA [RHEA:12080]
Member: 3-oxoacyl-[acyl-carrier-protein] reductase (EC 1.1.1.100). Genes: fabG (GWO68_12135, A0A6B2H3J8)
  a (3R)-hydroxyacyl-[ACP] + NADP(+) = a 3-oxoacyl-[ACP] + NADPH + H(+) [RHEA:17397]
Member: beta-ketoacyl-[acyl-carrier-protein] synthase I (EC 2.3.1.41); beta-ketoacyl-[acyl-carrier-protein] synthase II (EC 2.3.1.179). Genes: fabF (GWO68_17090, A0A6B2HCR1)
  a fatty acyl-[ACP] + malonyl-[ACP] + H(+) = a 3-oxoacyl-[ACP] + holo-[ACP] + CO2 [RHEA:22836]
  (9Z)-hexadecenoyl-[ACP] + malonyl-[ACP] + H(+) = 3-oxo-(11Z)-octadecenoyl-[ACP] + holo-[ACP] + CO2 [RHEA:55040]
Other members. Genes: acpP (GWO68_17095, A0A6B2H3G0), accB (GWO68_08525, A0A6B2H7N4), acpP (GWO68_11475, A0A6B2H8X4)
